# Novobiocin biosynthesis - Microcystis sp. MC19
KEGG pathway miq00401
Organism: Microcystis sp. MC19 (Prokaryotes > Bacteria > Cyanobacteriota > Microcystis)
Projected from a reference pathway through KEGG orthologs, so not all of it need apply to this organism.
Only part of this genome's gene assignments is listed here.
Class: Metabolism > Biosynthesis of other secondary metabolites

[Reactions]
L-Tyrosine <=> 3-(4-Hydroxyphenyl)pyruvate. L-Tyrosine + 2-Oxoglutarate <=> 3-(4-Hydroxyphenyl)pyruvate + L-Glutamate (R00734, EC 2.6.1.1, 2.6.1.9). Catalysed by aspartate aminotransferase: B5D77_03810; histidinol-phosphate aminotransferase: B5D77_20460.
